Cyanoamino acid metabolism - Brevibacillus agri
KEGG pathway bagr00460
Organism: Brevibacillus agri (Prokaryotes > Bacteria > Bacilli > Brevibacillus)
Derived from the reference map by orthology, which does not show that the pathway is active here.
Class: Metabolism > Metabolism of other amino acids

## Reactions
- alpha-Aminopropiononitrile => Alanine. alpha-Aminopropiononitrile + 2 H2O <=> Alanine + Ammonia (R03542, EC 3.5.5.1). Catalysed by nitrilase: BA6348_16400.
- gamma-Amino-gamma-cyanobutanoate => Glutamate. gamma-Amino-gamma-cyanobutanoate + 2 H2O <=> Glutamate + Ammonia (R01887, EC 3.5.5.1). Catalysed by nitrilase: BA6348_16400.
- L-Asparagine => L-Aspartate. L-Asparagine + H2O <=> L-Aspartate + Ammonia (R00485, EC 3.5.1.1). Catalysed by L-asparaginase: BA6348_16930.
- 3-Cyano-L-alanine => gamma-Glutamyl-beta-cyanoalanine. 3-Cyano-L-alanine + L-Glutamate <=> gamma-Glutamyl-beta-cyanoalanine + H2O (R03970, EC 2.3.2.2). Catalysed by gamma-glutamyltranspeptidase / glutathione hydrolase: ggt (BA6348_12760), ggt (BA6348_25795).
- 3-Aminopropiononitrile => gamma-Glutamyl-beta-aminopropiononitrile. 3-Aminopropiononitrile + L-Glutamate <=> gamma-Glutamyl-beta-aminopropiononitrile + H2O (R03971, EC 2.3.2.2). Catalysed by gamma-glutamyltranspeptidase / glutathione hydrolase: ggt.
- Glycine <=> L-Serine. 5,10-Methylenetetrahydrofolate + Glycine + H2O <=> Tetrahydrofolate + L-Serine (R00945, EC 2.1.2.1). Catalysed by glycine hydroxymethyltransferase: BA6348_04935.

## Compounds on the reference map, across all species
Ammonia; Glycine; L-Aspartate; L-Serine; L-Phenylalanine; L-Tyrosine; L-Cysteine; L-Asparagine; L-Valine; Glutamate; L-Isoleucine; Formamide; Mandelonitrile; Prunasin; Hydrogen cyanide; Alanine; Linamarin; 3-Cyano-L-alanine; Acetone cyanohydrin; N-Hydroxy-L-tyrosine; (E)-2-Methylpropanal oxime; (S)-4-Hydroxymandelonitrile; (E)-4-Hydroxyphenylacetaldoxime; Dhurrin; 3-Aminopropiononitrile; gamma-Glutamyl-beta-cyanoalanine; alpha-Aminopropiononitrile; gamma-Amino-gamma-cyanobutanoate; gamma-Glutamyl-beta-aminopropiononitrile; Amygdalin; Lotaustralin; N,N-Dihydroxy-L-tyrosine; Phenylacetonitrile; (Z)-Phenylacetaldehyde oxime; (2R)-2-Hydroxy-2-methylbutanenitrile; (E)-2-Methylbutanal oxime; N-Hydroxy-L-phenylalanine; (E)-Phenylacetaldoxime; N,N-Dihydroxy-L-phenylalanine; N-Hydroxy-L-isoleucine; N,N-Dihydroxy-L-isoleucine; (Z)-2-Methylbutanal oxime; N-Hydroxy-L-valine; N,N-Dihydroxy-L-valine; (Z)-2-Methylpropanal oxime

## Related pathways
- Alanine, aspartate and glutamate metabolism; Glycine, serine and threonine metabolism; Cysteine and methionine metabolism; Valine, leucine and isoleucine biosynthesis; Tyrosine metabolism; Phenylalanine metabolism; beta-Alanine metabolism; Selenocompound metabolism; D-Amino acid metabolism; Glutathione metabolism; Nitrogen metabolism
